Organism: Aspergillus avenaceus. Proteins placed by automatic annotation (unreviewed entries).

Sub-pathway: malonyl-CoA from acetyl-CoA
Step 1 of 1: biotin carboxylase (EC 6.3.4.14); acetyl-CoA carboxylase (EC 6.4.1.2). Genes: BDV25DRAFT_75919 (A0A5N6TGE1)
  N(6)-biotinyl-L-lysyl-[protein] + hydrogencarbonate + ATP = N(6)-carboxybiotinyl-L-lysyl-[protein] + ADP + phosphate + H(+) [RHEA:13501]
  hydrogencarbonate + acetyl-CoA + ATP = malonyl-CoA + ADP + phosphate + H(+) [RHEA:11308]

Pathway: malonyl-CoA biosynthesis (lipid metabolism) in Aspergillus avenaceus.
